L-leucine biosynthesis in Megasphaera vaginalis (ex Srinivasan et al. 2021)

Class: Amino-acid biosynthesis. Proteins placed by automatic annotation (unreviewed entries).

Sub-pathway: L-leucine from 3-methyl-2-oxobutanoate
Step 2 of 4: 3-isopropylmalate dehydratase (EC 4.2.1.33). Genes: leuD (HMPREF1250_0064, U7UHF7)
  (2R,3S)-3-isopropylmalate = (2S)-2-isopropylmalate [RHEA:32287]
